Thiamine diphosphate biosynthesis in Abiotrophia defectiva ATCC 49176

Class: Cofactor biosynthesis. Proteins placed by automatic annotation (unreviewed entries).

Member: tRNA uracil 4-sulfurtransferase (EC 2.8.1.4). Genes: thiI (GCWU000182_000298, W1Q5W3)
  [ThiI sulfur-carrier protein]-S-sulfanyl-L-cysteine + a uridine in tRNA + 2 reduced [2Fe-2S]-[ferredoxin] + ATP + H(+) = [ThiI sulfur-carrier protein]-L-cysteine + a 4-thiouridine in tRNA + 2 oxidized [2Fe-2S]-[ferredoxin] + AMP + diphosphate [RHEA:24176]
  [ThiS sulfur-carrier protein]-C-terminal Gly-Gly-AMP + S-sulfanyl-L-cysteinyl-[cysteine desulfurase] + AH2 = [ThiS sulfur-carrier protein]-C-terminal-Gly-aminoethanethioate + L-cysteinyl-[cysteine desulfurase] + A + AMP + 2 H(+) [RHEA:43340]
